A KEGG organism pathway
Organism: Pelotomaculum thermopropionicum (Prokaryotes > Bacteria > Clostridia > Pelotomaculum)
Genes are placed on KEGG's reference pathway by orthology. The organism may not use every step.

## Reaction sequence 1 (genes listed for only part of it)
Step 1: Pyruvate => (R)-2-Methylmalate. Reaction R07399. No gene is listed for this step.
Step 2: (R)-2-Methylmalate <=> 2-Methylmaleate. (R)-2-Methylmalate <=> 2-Methylmaleate + H2O (R03896, EC 4.2.1.35). Catalysed by 3-isopropylmalate/(R)-2-methylmalate dehydratase large subunit: LeuC (PTH_0532), LeuC (PTH_2519); 3-isopropylmalate/(R)-2-methylmalate dehydratase small subunit: LeuD (PTH_0533), LeuD (PTH_2518).
Step 3: 2-Methylmaleate <=> D-erythro-3-Methylmalate. 2-Methylmaleate + H2O <=> D-erythro-3-Methylmalate (R03898, EC 4.2.1.35). Catalysed by 3-isopropylmalate/(R)-2-methylmalate dehydratase large subunit: LeuC; 3-isopropylmalate/(R)-2-methylmalate dehydratase small subunit: LeuD.
Step 4: D-erythro-3-Methylmalate <=> 2-Oxobutanoate. 2-Oxobutanoate + CO2 + NADH + H+ <=> D-erythro-3-Methylmalate + NAD+ (R00994, EC 1.1.1.85). Catalysed by 3-isopropylmalate dehydrogenase: LeuB (PTH_0534).

## Further reactions
* Pyruvate => (S)-2-Acetolactate. (S)-2-Acetolactate + CO2 <=> 2 Pyruvate (R00226, EC 2.2.1.6). Catalysed by acetolactate synthase I/II/III large subunit: IlvB (PTH_0527), IlvB (PTH_0530); acetolactate synthase I/III small subunit: IlvH (PTH_0528), IlvH (PTH_0736).
* (S)-2-Acetolactate => (R)-Acetoin. (S)-2-Acetolactate <=> (R)-Acetoin + CO2 (R02948, EC 4.1.1.5). Catalysed by acetolactate decarboxylase: AlsD (PTH_2318), AlsD (PTH_2358).
* L-threo-3-Methylaspartate <=> L-Glutamate (R00262, EC 5.4.99.1). Catalysed by methylaspartate mutase sigma subunit: Sbm (PTH_2419); methylaspartate mutase epsilon subunit: PTH_2420.
* Itaconate <=> Itaconyl-CoA. ATP + Itaconate + CoA <=> ADP + Orthophosphate + Itaconyl-CoA (R02404, EC 6.2.1.5). Catalysed by succinyl-CoA synthetase alpha subunit: MmcD2 (PTH_1359); succinyl-CoA synthetase beta subunit: MmcD1 (PTH_1358).

## Compounds on the reference map, across all species
Pyruvate; Acetyl-CoA; L-Glutamate; 2-Oxoglutarate; Acetate; Glyoxylate; Propanoyl-CoA; 2-Oxobutanoate; cis-Aconitate; Itaconate; Itaconyl-CoA; 4-Methylene-L-glutamate; (R)-Acetoin; (3S)-Citramalyl-CoA; 4-Methylene-L-glutamine; Mesaconate; 2-Methylmaleate; trans-Aconitate; (R)-2-Methylmalate; (S)-2-Methylmalate; 2-Hydroxyglutarate; Propanoyl phosphate; L-threo-3-Methylaspartate; (S)-2-Acetolactate; L-erythro-3-Methylmalyl-CoA; 2-Methylfumaryl-CoA; L-threo-3-Methylmalate; Methyloxaloacetate; D-threo-3-Methylmalate; D-erythro-3-Methylmalate; Parapyruvate; 4-Hydroxy-4-methylglutamate; 4-Methylene-2-oxoglutarate; 4-Methyl-L-glutamate; 2-Hydroxyparaconate

This pathway is C5-Branched dibasic acid metabolism - Pelotomaculum thermopropionicum.
KEGG pathway pth00660
Class: Metabolism > Carbohydrate metabolism

## Related pathways
* Glycolysis / Gluconeogenesis; Citrate cycle (TCA cycle); Alanine, aspartate and glutamate metabolism; Valine, leucine and isoleucine biosynthesis; Pyruvate metabolism; Propanoate metabolism; Nicotinate and nicotinamide metabolism
